Butanoate metabolism in Salinispora arenicola CNS 205
Subsystem of EMBL GEMs Salinispora arenicola CNS 205, a genome-scale metabolic model of Salinispora arenicola CNS 205. It holds 3 reactions and 3 genes.
The model file names no subsystems; reactions are grouped by the subsystem or pathway that their identifiers have in BiGG, VMH, KEGG or MetaCyc, so a group may be only a fragment of its pathway.

1. Acetoin dehydrogenase (ACTD), EC 1.1.1.303
   Nicotinamide adenine dinucleotide + R Acetoin => H+ + Nicotinamide adenine dinucleotide - reduced + Diacetyl  (cytosol)
   Genes: WP_012181515.1

2. Acetoin dehydrogenase (ACTDa)
   Nicotinamide adenine dinucleotide phosphate + R Acetoin => H+ + Nicotinamide adenine dinucleotide phosphate - reduced + Diacetyl  (cytosol)
   Genes: WP_012181515.1

3. HCO3 equilibration reaction (HCO3E), EC 4.2.1.1
   CO2 + H2O <=> H+ + Bicarbonate  (cytosol)
   Genes: WP_012180769.1 or WP_018588197.1 (can also be spontaneous)

Genes: WP_012181515.1, WP_012180769.1, WP_018588197.1